MapMan bin: Cell wall organisation > sporopollenin > biosynthesis > fatty acyl-CoA reductase (MS2)
Species: Capsicum annuum
Database: MapMan bin assignment (PLAZA 5.0)
Identifier: 21.8.1.4
Parent bin: Cell wall organisation > sporopollenin > biosynthesis

Genes assigned to this bin (2):
- CAN.G8.4
- CAN.G128.55
